Aromatic Compound degradation in Nitratireductor basaltis RR3 28
Subsystem of EMBL GEMs Nitratireductor basaltis RR3 28, a genome-scale metabolic model of Nitratireductor basaltis RR3 28. It holds 8 reactions and 3 genes.
The model file names no subsystems; reactions are grouped by the subsystem or pathway that their identifiers have in BiGG, VMH, KEGG or MetaCyc, so a group may be only a fragment of its pathway.

- CoA + 4 H+ + O-Succinylbenzoyl-CoA ⇌ Succinyl-CoA + Benzoyl-CoA in the cytosol. Benzoylsuccinyl-CoA thiolase, no gene assigned.
- 4 H+ + Succinyl-CoA + Benzoate ⇌ Succinate + Benzoyl-CoA in the cytosol. Succinyl:benzoate CoA transferase, no gene assigned.
- 4-Hydroxybenzoate + Succinyl-CoA ⇌ Succinate + 4 hydroxybenoyl CoA in the cytosol. Succinyl:4-hydroxybenzoate CoA transferase, no gene assigned.
- NAD+ + Benzyl alcohol ⇌ H+ + NADH + Benzaldehyde in the cytosol. Benzyl alcohol dehydrogenase (EC 1.1.1.90), encoded by WP_075996125.1.
- H2O + NAD+ + Benzaldehyde → 2 H+ + NADH + Benzoate in the cytosol. Benzaldehyde dehydrogenase (EC 1.2.1.29), encoded by WP_075998118.1.
- ATP + CoA + 4 H+ + Benzoate → AMP + Diphosphate + Benzoyl-CoA in the cytosol. Benzoate CoA ligase (EC 6.2.1.25), encoded by WP_075996886.1.
- H2O + NAD+ + 4-Hydroxybenzaldehyde → 4-Hydroxybenzoate + 2 H+ + NADH in the cytosol. VNDH 2 (EC 1.2.1.64), encoded by WP_075998118.1.
- 4-Hydroxybenzoate + ATP + CoA → AMP + Diphosphate + 4 hydroxybenoyl CoA in the cytosol. 4-hydroxybenzoate--coenzyme A ligase (EC 6.2.1.27), encoded by WP_075996886.1.